Lipopolysaccharide biosynthesis - Marinobacter salinisoli
KEGG pathway msan00540
Organism: Marinobacter salinisoli (Prokaryotes > Bacteria > other Gammaproteobacteria > Marinobacter)
Derived from the reference map by orthology, which does not show that the pathway is active here.
Class: Metabolism > Glycan biosynthesis and metabolism

Lipopolysaccharide (LPS) is the major component of the outer membrane of Gram-negative bacteria consisting of three domains: a hydrophobic anchor called lipid A, a non-repeating core oligosaccharide (OS) and a repetitive glycan polymer called O-antigen or O-polysaccharide (O-PS). The enzymes for the biosynthesis of lipid A are well conserved among Gram-negative bacterial species. The core OS connecting lipid A with O-antigen is divided into inner and outer parts. Five core types, K-12 and R1-R4, are identified in Escherichia coli, with the common inner part composed of Kdo (ketodeoxyoctulosonic acid) and Hep (heptose) residues and the outer part made of various sugar residues. O-antigen is the most variable part used for serotyping of pathogenic Escherichia coli, where about 170 types are known. All three domains are involved in toxicity, pathogenicity, antimicrobial resistance and other activities.

## KDO2-lipid A biosynthesis, Raetz pathway, LpxL-LpxM type (module M00060, partly present)
Step 1: UDP-N-acetyl-alpha-D-glucosamine => UDP-3-O-(3-hydroxytetradecanoyl)-N-acetylglucosamine. (3R)-3-Hydroxytetradecanoyl-[acyl-carrier protein] + UDP-N-acetyl-alpha-D-glucosamine <=> Acyl-carrier protein + UDP-3-O-(3-hydroxytetradecanoyl)-N-acetylglucosamine (R04567, EC 2.3.1.129). Catalysed by UDP-N-acetylglucosamine acyltransferase: lpxA (LPB19_09435).
Step 2: UDP-3-O-(3-hydroxytetradecanoyl)-N-acetylglucosamine => UDP-3-O-(3-hydroxytetradecanoyl)-D-glucosamine. UDP-3-O-(3-hydroxytetradecanoyl)-N-acetylglucosamine + H2O <=> UDP-3-O-(3-hydroxytetradecanoyl)-D-glucosamine + Acetate (R04587, EC 3.5.1.108). Catalysed by UDP-3-O-[3-hydroxymyristoyl] N-acetylglucosamine deacetylase: LPB19_07270.
Step 3: UDP-3-O-(3-hydroxytetradecanoyl)-D-glucosamine => UDP-2,3-bis(3-hydroxytetradecanoyl)glucosamine. UDP-3-O-(3-hydroxytetradecanoyl)-D-glucosamine + (3R)-3-Hydroxytetradecanoyl-[acyl-carrier protein] <=> UDP-2,3-bis(3-hydroxytetradecanoyl)glucosamine + Acyl-carrier protein (R04550, EC 2.3.1.191). Catalysed by UDP-3-O-[3-hydroxymyristoyl] glucosamine N-acyltransferase: lpxD (LPB19_09425).
Step 4: UDP-2,3-bis(3-hydroxytetradecanoyl)glucosamine => Lipid X. UDP-2,3-bis(3-hydroxytetradecanoyl)glucosamine + H2O <=> UMP + Lipid X (R04549, EC 3.6.1.54). Catalysed by UDP-2,3-diacylglucosamine hydrolase: lpxH (LPB19_09755).
Step 5: UDP-2,3-bis(3-hydroxytetradecanoyl)glucosamine + Lipid X => Lipid A disaccharide. UDP-2,3-bis(3-hydroxytetradecanoyl)glucosamine + Lipid X <=> UDP + Lipid A disaccharide (R04606, EC 2.4.1.182). Catalysed by lipid-A-disaccharide synthase: lpxB (LPB19_09440).
Step 6: Lipid A disaccharide => 2,3,2'3'-Tetrakis(3-hydroxytetradecanoyl)-D-glucosaminyl-1,6-beta-D-glucosamine 1,4'-bisphosphate. ATP + Lipid A disaccharide <=> ADP + 2,3,2'3'-Tetrakis(3-hydroxytetradecanoyl)-D-glucosaminyl-1,6-beta-D-glucosamine 1,4'-bisphosphate (R04657, EC 2.7.1.130). Catalysed by tetraacyldisaccharide 4'-kinase: LPB19_10375.
Step 7: 2,3,2'3'-Tetrakis(3-hydroxytetradecanoyl)-D-glucosaminyl-1,6-beta-D-glucosamine 1,4'-bisphosphate => 3-Deoxy-D-manno-octulosonyl-lipid IV(A). 2,3,2'3'-Tetrakis(3-hydroxytetradecanoyl)-D-glucosaminyl-1,6-beta-D-glucosamine 1,4'-bisphosphate + CMP-3-deoxy-D-manno-octulosonate <=> 3-Deoxy-D-manno-octulosonyl-lipid IV(A) + CMP (R04658, EC 2.4.99.12). Catalysed by 3-deoxy-D-manno-octulosonic-acid transferase: waaA (LPB19_06675).
Step 8: 3-Deoxy-D-manno-octulosonyl-lipid IV(A) => KDO2-lipid IVA. 3-Deoxy-D-manno-octulosonyl-lipid IV(A) + CMP-3-deoxy-D-manno-octulosonate <=> KDO2-lipid IVA + CMP (R05074, EC 2.4.99.13). Catalysed by 3-deoxy-D-manno-octulosonic-acid transferase: waaA.
Step 9: KDO2-lipid IVA => Lauroyl-KDO2-lipid IV(A). Dodecanoyl-[acyl-carrier protein] + KDO2-lipid IVA <=> Lauroyl-KDO2-lipid IV(A) + Acyl-carrier protein (R05146, EC 2.3.1.241). Catalysed by Kdo2-lipid IVA lauroyltransferase/acyltransferase: LPB19_03355, LPB19_06640, lpxL (LPB19_06670).
Step 10: Lauroyl-KDO2-lipid IV(A) => KDO2-lipid A. Reaction R05075. No gene is listed for this step.

## Further reactions
  3-Deoxy-D-manno-octulosonyl-lipid IV(A) => 4-O-Phospho-alpha-Kdo-(2->6)-lipid IVA. 3-Deoxy-D-manno-octulosonyl-lipid IV(A) + ATP <=> 4-O-Phospho-alpha-Kdo-(2->6)-lipid IVA + ADP (R09767, EC 2.7.1.166). Catalysed by 3-deoxy-D-manno-octulosonic acid kinase: LPB19_06600.
  D-Arabinose 5-phosphate => 3-Deoxy-D-manno-octulosonate 8-phosphate. 3-Deoxy-D-manno-octulosonate 8-phosphate + Orthophosphate <=> Phosphoenolpyruvate + D-Arabinose 5-phosphate + H2O (R03254, EC 2.5.1.55). Catalysed by 2-dehydro-3-deoxyphosphooctonate aldolase (KDO 8-P synthase): kdsA (LPB19_13805).
  3-Deoxy-D-manno-octulosonate 8-phosphate => 3-Deoxy-D-manno-octulosonate. 3-Deoxy-D-manno-octulosonate 8-phosphate + H2O <=> 3-Deoxy-D-manno-octulosonate + Orthophosphate (R03350, EC 3.1.3.45). Catalysed by 3-deoxy-D-manno-octulosonate 8-phosphate phosphatase (KDO 8-P phosphatase): kdsC (LPB19_15315).
  3-Deoxy-D-manno-octulosonate => CMP-3-deoxy-D-manno-octulosonate. CTP + 3-Deoxy-D-manno-octulosonate <=> Diphosphate + CMP-3-deoxy-D-manno-octulosonate (R03351, EC 2.7.7.38). Catalysed by 3-deoxy-manno-octulosonate cytidylyltransferase (CMP-KDO synthetase): kdsB (LPB19_10385), LPB19_15040.
  Sedoheptulose 7-phosphate <=> D-glycero-beta-D-manno-Heptose 7-phosphate (R05645, EC 5.3.1.28). Catalysed by D-sedoheptulose 7-phosphate isomerase: LPB19_07170.
  D-glycero-beta-D-manno-Heptose 1,7-bisphosphate => D-glycero-beta-D-manno-Heptose 1-phosphate. D-glycero-beta-D-manno-Heptose 1,7-bisphosphate + H2O <=> D-glycero-beta-D-manno-Heptose 1-phosphate + Orthophosphate (R05647, EC 3.1.3.82). Catalysed by D-glycero-D-manno-heptose 1,7-bisphosphate phosphatase: gmhB (LPB19_03975).
  Sedoheptulose 7-phosphate <=> D-glycero-alpha-D-manno-Heptose 7-phosphate (R09769, EC 5.3.1.28). Catalysed by D-sedoheptulose 7-phosphate isomerase: LPB19_07170.
  D-glycero-alpha-D-manno-Heptose 1,7-bisphosphate => D-glycero-alpha-D-manno-Heptose 1-phosphate. D-glycero-alpha-D-manno-Heptose 1,7-bisphosphate + H2O <=> D-glycero-alpha-D-manno-Heptose 1-phosphate + Orthophosphate (R09771, EC 3.1.3.83). Catalysed by D-glycero-D-manno-heptose 1,7-bisphosphate phosphatase: gmhB.
  Octadecanoyl-[acyl-carrier protein] + H. pylori KDO2-lipid IVA <=> Stearoyl-KDO2-lipid IVA + Acyl-carrier protein (R12193, EC 2.3.1.-). Catalysed by Kdo2-lipid IVA lauroyltransferase/acyltransferase: LPB19_03355, LPB19_06640, lpxL.
  D-Arabinose 5-phosphate <=> D-Ribulose 5-phosphate (R01530, EC 5.3.1.13). Catalysed by arabinose-5-phosphate isomerase: LPB19_15310.
  3-Deoxy-D-manno-octulosonyl-lipid IV(A) + CMP-3-deoxy-D-manno-octulosonate <=> Di[3-deoxy-D-manno-octulosonyl]-lipid IV(A) + CMP (R06285, EC 2.4.99.13). Catalysed by 3-deoxy-D-manno-octulosonic-acid transferase: waaA.
